Organism: Solanum tuberosum
Source: MapMan bin assignment (Mercator4 v7, UniTato)

Component *(PSF1) (1):
Soltu.DM.09G004700

Component *(PSF2) (1):
Soltu.DM.05G024940

Component *(PSF3) (1):
Soltu.DM.05G004300

Component *(SLD5) (1):
Soltu.DM.11G020140

MapMan bin: Cell division > DNA replication > initiation > GINS DNA replication fork maintenance complex
Identifier: 12.1.2.4
Parent bin: Cell division > DNA replication > initiation
Child terms with annotated genes: Cell division > DNA replication > initiation > GINS DNA replication fork maintenance complex > component *(PSF1) (1); Cell division > DNA replication > initiation > GINS DNA replication fork maintenance complex > component *(PSF2) (1); Cell division > DNA replication > initiation > GINS DNA replication fork maintenance complex > component *(PSF3) (1); Cell division > DNA replication > initiation > GINS DNA replication fork maintenance complex > component *(SLD5) (1)
